Glycerolipid metabolism in Vibrio halioticoli
Subsystem of 71388.4 (emmamglass/ProbioticsAndWomensHealth), a genome-scale metabolic model of Vibrio halioticoli. It holds 9 reactions and 11 genes.
The model file names no subsystems; reactions are grouped by the subsystem or pathway that their identifiers have in BiGG, VMH, KEGG or MetaCyc, so a group may be only a fragment of its pathway.
Identifiers like lep:Lepto7376_1271 are KEGG genes, often of other species, which seem to stand in for this genome's matching genes.

1. UDPglucose:1,2-diacylglycerol 3-D-glucosyltransferase (rxn06219_c), EC 2.4.1.157, 2.4.1.336
   1,2-Diacyl-sn-glycerol + UDP-glucose <-> Glcbeta1->3acyl2Gro + UDP  (cytosol)
   Genes: lep:Lepto7376_1271

2. ATP:1,2-diacylglycerol 3-phosphotransferase (rxn06139_c), EC 2.7.1.107
   ATP + 1,2-Diacyl-sn-glycerol <-> 1,2-diacyl-sn-glycerol 3-phosphate + ADP + H+  (cytosol)
   Genes: abac:LuPra_03980 or vbr:A6E01_12600 or apr:Apre_0330

3. Diacylglycerol Acylhydrolase (rxn15536_c), EC 3.1.1.3, 3.1.1.79
   H2O + 1,2-Diacyl-sn-glycerol <-> Carboxylic acid + H+ + Glyceride  (cytosol)
   Genes: gag:Glaag_3136 or six:BSY16_4005

4. Monoacylglycerol Acylhydrolase (rxn15667_c), EC 3.1.1.23, 3.1.1.79
   Glyceride + H2O <-> Carboxylic acid + H+ + Glycerol  (cytosol)
   Genes: lwl:FHG68_14010

5. Glycerol:Nad+ 2-Oxidoreductase (rxn00762_c), EC 1.1.1.6
   NAD + Glycerol <-> NADH + H+ + Glycerone  (cytosol)
   Genes: vow:A9237_12050

6. ATP:glycerone phosphotransferase (rxn00744_c), EC 2.7.1.29
   ATP + Glycerone <-> ADP + H+ + Glycerone-phosphate  (cytosol)
   Genes: ctu:CTU_05070

7. ATP:glycerol 3-phosphotransferase (rxn00615_c), EC 2.7.1.30
   ATP + Glycerol <-> ADP + H+ + Glycerol-3-phosphate  (cytosol)
   Genes: vbr:A6E01_16765

8. Triacylglycerol acylhydrolase (rxn15315_c), EC 3.1.1.3
   Triglyceride + H2O <-> 1,2-Diacyl-sn-glycerol + Fatty acid + H+  (cytosol)
   Genes: gag:Glaag_3136 or six:BSY16_4005

9. D-Glyceraldehyde:Nad+ Oxidoreductase (rxn32139_c), EC 1.2.1.3
   H2O + NAD + D-Glyceraldehyde -> NADH + 2 H+ + Glycerate  (cytosol)
   Genes: bxe:Bxe_A0172